# Cell cycle organisation > cytokinesis > phragmoplast disassembly > Katanin ATP-dependent microtubule severing complex

Organism: Schrenkiella parvula
Source: MapMan bin assignment (PLAZA 5.0)

Cell cycle organisation > cytokinesis > phragmoplast disassembly > Katanin ATP-dependent microtubule severing complex > catalytic component (1):
- Sp5g35460

Cell cycle organisation > cytokinesis > phragmoplast disassembly > Katanin ATP-dependent microtubule severing complex > regulatory component (4):
- Sp1g09830
- Sp2g03270
- Sp2g23730
- Sp6g34550

Identifier: 13.4.4.2
Parent bin: Cell cycle organisation > cytokinesis > phragmoplast disassembly
Child terms with annotated genes: Cell cycle organisation > cytokinesis > phragmoplast disassembly > Katanin ATP-dependent microtubule severing complex > catalytic component (1); Cell cycle organisation > cytokinesis > phragmoplast disassembly > Katanin ATP-dependent microtubule severing complex > regulatory component (4)
